A KEGG organism pathway
Organism: Telmatherina bonti
The steps and any description are KEGG's general ones. This genome's genes are matched to them by orthology.
Only part of this genome's gene assignments is listed here.

## Reactions
  D-Glucose => D-Glucose 6-phosphate. ATP + D-Glucose <=> ADP + D-Glucose 6-phosphate (R00299, EC 2.7.1.1). Catalysed by hexokinase: hk1 (306759060), LOC306761348 (306761348), hk2 (306764857), LOC306772194 (306772194), LOC306774634 (306774634).

This pathway is Neomycin, kanamycin and gentamicin biosynthesis - Telmatherina bonti.
KEGG pathway tbt00524
Class: Metabolism > Biosynthesis of other secondary metabolites
